TRNA-queuosine biosynthesis in Limimaricola hongkongensis DSM 17492

Class: tRNA modification. Proteins placed by automatic annotation (unreviewed entries).

Member: preQ1 synthase (EC 1.7.1.13). Genes: queF (Lokhon_00155, A0A017H7P8)
  7-aminomethyl-7-carbaguanine + 2 NADP(+) = 7-cyano-7-carbaguanine + 2 NADPH + 3 H(+) [RHEA:13409]
Member: tRNA-guanosine(34) preQ1 transglycosylase (EC 2.4.2.29). Genes: tgt (Lokhon_01180, A0A017HDJ4)
  7-aminomethyl-7-carbaguanine + guanosine(34) in tRNA = 7-aminomethyl-7-carbaguanosine(34) in tRNA + guanine [RHEA:24104]
Member: S-adenosylmethionine:tRNA ribosyltransferase-isomerase (EC 2.4.99.17). Genes: queA (Lokhon_01209, A0A017HDM2)
  7-aminomethyl-7-carbaguanosine(34) in tRNA + S-adenosyl-L-methionine = epoxyqueuosine(34) in tRNA + adenine + L-methionine + 2 H(+) [RHEA:32155]
Member: epoxyqueuosine reductase (EC 1.17.99.6). Genes: queG (Lokhon_00797, A0A017HHJ8)
  epoxyqueuosine(34) in tRNA + AH2 = queuosine(34) in tRNA + A + H2O [RHEA:32159]
